Organism: Homo sapiens
Evidence: text mining, prediction, high-throughput screens or automatic expansion of pathway diagrams; not curated as such by hand

Text-mined or predicted regulation:
1. CEBPB (CCAAT/enhancer-binding protein beta) induces transcription of [this gene product] [ExTRI; PMID 21606199, 24585571]
2. SMARCA1 (SWI/SNF-related matrix-associated actin-dependent regulator of chromatin subfamily A member 1) induces transcription of [this gene product] [ExTRI; PMID 21606199, 24585571]
3. Transcription factors without a cited paper, each regulates transcription of [this gene product]: CEBPA, ETS1, FOS, FOXA1, FOXP1, GATA3, HNF4A, STAT1, TFAP2C [PAZAR, DoRothEA confidence D]; CTCF [ARACNe-GTEx, PAZAR, DoRothEA confidence D]; EHF, NR2C2, ONECUT1, POU4F2, SOX2, THAP11 [ReMap, DoRothEA confidence D]

Target: RIC8B
Identifier: Q9NVN3
Protein name: Chaperone Ric-8B